# Solute transport > primary active transport > V-type ATPase complex > membrane V0 subcomplex > subunit d

Organism: Digitaria exilis
Source: MapMan bin assignment (PLAZA 5.0)

Genes assigned to this bin (2):
- Dexi5A01G0018510
- Dexi5B01G0018780

Identifier: 24.1.1.1.3
Parent bin: Solute transport > primary active transport > V-type ATPase complex > membrane V0 subcomplex
